Organism: Prasinoderma coloniale
Source: MapMan bin assignment (PLAZA 5.0)

Genes assigned to this bin (1):
- PRCOL_00001769

MapMan bin: RNA biosynthesis > DNA-dependent RNA polymerase (Pol) complexes > Pol I-V shared regulatory components > subunit 3
Identifier: 15.1.6.1
Parent bin: RNA biosynthesis > DNA-dependent RNA polymerase (Pol) complexes > Pol I-V shared regulatory components
